Gut microbiome atlas model msp_0827: Citrate cycle (TCA cycle)
Organism: unclassified Odoribacteraceae (metagenomic species pangenome msp_0827)
5 reactions.
The model file names no subsystems; reactions are grouped by the subsystem or pathway that their identifiers have in BiGG, VMH, KEGG or MetaCyc, so a group may be only a fragment of its pathway.

1. (S)-malate:NAD+ oxidoreductase (rxn00248), EC 1.1.1.37
   NAD + L-Malate <-> NADH + Oxaloacetate + H+  (cytosol)

2. Pyruvate:carbon-dioxide ligase (ADP-forming) (rxn00250), EC 6.4.1.1
   ATP + Pyruvate + H2CO3 <-> ADP + Phosphate + Oxaloacetate + H+  (cytosol)

3. (S)-Malate hydro-lyase (rxn00799), EC 4.2.1.2
   L-Malate <-> H2O + Fumarate  (cytosol)

4. Succinate:ubiquinone oxidoreductase (rxn06109), EC 1.3.5.1
   Succinate + Q <-> Fumarate + QH2  (cytosol)

5. 2-oxoglutarate:ferredoxin oxidoreductase (decarboxylating) (rxn14048), EC 1.2.7.3
   CoA + 2-Oxoglutarate + 2 Oxidizedferredoxin -> CO2 + 2 H+ + Succinyl-CoA + 2 Reducedferredoxin  (cytosol)